1-deoxy-D-xylulose 5-phosphate biosynthesis in Neptunomonas concharum

Class: Metabolic intermediate biosynthesis. Proteins placed by automatic annotation (unreviewed entries).

Sub-pathway: 1-deoxy-D-xylulose 5-phosphate from D-glyceraldehyde 3-phosphate and pyruvate
Step 1 of 1: 1-deoxy-D-xylulose-5-phosphate synthase (EC 2.2.1.7). Genes: dxs (F0U83_01940, A0A5P1R8E6)
  D-glyceraldehyde 3-phosphate + pyruvate + H(+) = 1-deoxy-D-xylulose 5-phosphate + CO2 [RHEA:12605]
